Target: Copg1
Organism: Rattus norvegicus (translated from human by orthology)
Evidence: text mining, prediction, high-throughput screens or automatic expansion of pathway diagrams; not curated as such by hand
Identifier: A0A8I5ZY43

Text-mined or predicted regulation:
Transcription factors without a cited paper, each regulates transcription of Copg1: A0A8I5ZMQ8, Ets1, Fos, Mitf, Tfap2c [PAZAR, DoRothEA confidence D]; A0A8I5ZPH2 [ReMap, DoRothEA confidence D]; Ep300, Gata2, Tal1 [ENCODE-distal]